pAo_NRRL_2217 (panAsp-GEM): Penincillin biosynthesis
Organism: Aspergillus oryzae
8 reactions and 14 genes.

1. Pyruvate decarboxylase (r1798), EC 4.1.1.43
   keto-phenylpyruvate <=> CO2 + phenylacetaldehyde  (cytoplasm)
   Genes: cluster_6621

2. NADP-dependent aldehyde dehydrogenase (r1799), EC 1.2.1.5
   H2O + NAD(+) + phenylacetaldehyde <=> NADH + phenylacetate  (cytoplasm)
   Genes: cluster_5843

3. Phenylacetyl-CoA ligase (r1800), EC 6.2.1.30
   ATP + coenzyme A + phenylacetate <=> AMP + phenylacetyl-CoA + diphosphate  (cytoplasm)
   Genes: cluster_1461 or cluster_1874 or cluster_2083 or cluster_6662 or cluster_6679

4. Isopenicillin-N N-acyltransferase (r1807), EC 2.3.1.164
   isopenicillin N + phenylacetyl-CoA => L-2-aminoadipate + coenzyme A + penicillins  (cytoplasm)
   Genes: cluster_11110

5. Beta-lactamase (r1809), EC 3.5.2.6
   penicillins => penicillanic acid  (cytoplasm)
   Genes: cluster_10712 or cluster_5564 or cluster_635

6. N-(5-Amino-5-carboxypentanoyl)-L-cysteinyl-D-valine synthase (r1805), EC 6.3.2.26
   L-2-aminoadipate + 3 ATP + L-cysteine + L-valine + H2O => 3 AMP + N-[L-5-amino-5-carboxypentanoyl]-L-cysteinyl-D-valine + 3 diphosphate  (cytoplasm)
   Genes: cluster_39

7. Isopenicillin-N synthase (r1806), EC 1.21.3.1
   N-[L-5-amino-5-carboxypentanoyl]-L-cysteinyl-D-valine + oxygen => 2 H2O + isopenicillin N  (cytoplasm)
   Genes: cluster_12671

8. Isopenicillin N-CoA epimerase (r1808), EC 5.1.1.17
   isopenicillin N => penicillin N  (cytoplasm)
   Genes: cluster_6946